Gluconeogenesis in Maribacter caenipelagi

Class: Carbohydrate biosynthesis. Proteins placed by automatic annotation (unreviewed entries).

Member: pyruvate, water dikinase (EC 2.7.9.2). Genes: DFQ03_1331 (A0A4R7D6Q2)
  pyruvate + ATP + H2O = phosphoenolpyruvate + AMP + phosphate + 2 H(+) [RHEA:11364]
Member: glucose-6-phosphate isomerase (EC 5.3.1.9). Genes: pgi (DFQ03_3187, A0A4R7CW76)
  alpha-D-glucose 6-phosphate = beta-D-fructose 6-phosphate [RHEA:11816]
Member: triose-phosphate isomerase (EC 5.3.1.1). Genes: tpiA (DFQ03_1259, A0A4R7DA82)
  D-glyceraldehyde 3-phosphate = dihydroxyacetone phosphate [RHEA:18585]
Member: phosphoenolpyruvate carboxykinase (ATP) (EC 4.1.1.49). Genes: pckA (DFQ03_3077, A0A4R7CVY9)
  oxaloacetate + ATP = phosphoenolpyruvate + ADP + CO2 [RHEA:18617]
Member: pyruvate carboxylase (EC 6.4.1.1). Genes: DFQ03_1527 (A0A4R7D8K5)
  hydrogencarbonate + pyruvate + ATP = oxaloacetate + ADP + phosphate + H(+) [RHEA:20844]
